Non-genomic actions of 1,25-dihydroxyvitamin D3
Canis familiaris pathway, WikiPathways WP4341
This pathway was inferred from Homo sapiens pathway WP4341.gpml (WP4341_r134957) with a 81.0% conversion rate.
Classified as: vitamin D signaling pathway; signaling pathway

The pathway summarizes non-genomic actions of the hormonally active form of vitamin D: 1,25-dihydroxyvitamin D3. It is based the pathway figure published by Hii and Ferrante (Nutrients, 2016).

Steps of the pathway:
- PMA binds (PRKCE, PRKCH, PRKCQ, PRKCG, PRKCB, PRKCA, PRKCD)
- PMA binds MAPK3:MAPK1 complex
- PMA binds MAPK8:MAPK9 complex
- MAPK3:MAPK1 complex stimulates (RXRB, RXRG, RXRA)
- MAPK3:MAPK1 complex stimulates MED1 [nucleus]
- MAPK3:MAPK1 complex stimulates SP3 [nucleus]
- (RXRB, RXRG, RXRA) stimulates (CYP24A1, CAMP, DEFB4A, NOD2, VDR)
- MED1 [nucleus] stimulates (CYP24A1, CAMP, DEFB4A, NOD2, VDR)
- SP3 [nucleus] stimulates (CYP24A1, CAMP, DEFB4A, NOD2, VDR)
- MAPK8:MAPK9 complex stimulates VSE [nucleus]
- VSE [nucleus] stimulates (CYP24A1, CAMP, DEFB4A, NOD2, VDR)
- TNF binds TNFR1 (TNFRSF1A)
- TNFR1 (TNFRSF1A) stimulates IKBKB
- IKBKB stimulates VDR
- IKBKB stimulates (NFKB1, RELB, NFKB2)
- VDR stimulates IKBKB
- (NFKB1, RELB, NFKB2) leads to (NFKB1, RELB, NFKB2)
- (NFKB1, RELB, NFKB2) stimulates VDR:JUN complex
- (NFKB1, RELB, NFKB2) stimulates (CCL2, CXCL8, IL6)
- VDR:JUN complex stimulates Cell death (inhibited by VDR)
- VDR:JUN complex stimulates VDR transcription [nucleus]
- VDR transcription [nucleus] stimulates VDR
- Stress binds MAPK8:MAPK9 complex
- Stress binds (MAPK11, MAPK14, MAPK13, MAPK12)
- MAPK8:MAPK9 complex stimulates VDR:JUN complex
- (MAPK11, MAPK14, MAPK13, MAPK12) stimulates VDR:JUN complex
- 1,25D binds VDR
- VDR stimulates (PLCB1, PLCB2, PLCB3, PLCB4, PLCD1, PLCE1, PLCG2)
- VDR stimulates (PIK3CA, PIK3CB, PIK3CG, PIK3CD, PIK3R1, PIK3R3, PIK3R4, PIK3R5, PIK3C2A, PIK3C2B, PIK3C2G, AKT1, AKT2, AKT3, PIK3R2, PIK3C3)
- VDR stimulates (CAMK2A, CAMK2B, CAMK2G, CAMK2D)
- VDR stimulates (MAPK11, MAPK14, MAPK13, MAPK12)
- VDR stimulates (KRAS, HRAS, NRAS)
- VDR stimulates MAPK8:MAPK9 complex
- VDR stimulates MAPK7
- (PLCB1, PLCB2, PLCB3, PLCB4, PLCD1, PLCE1, PLCG2) binds DAG
- DAG stimulates (PRKCE, PRKCH, PRKCQ, PRKCG, PRKCB, PRKCA, PRKCD)
- (PIK3CA, PIK3CB, PIK3CG, PIK3CD, PIK3R1, PIK3R3, PIK3R4, PIK3R5, PIK3C2A, PIK3C2B, PIK3C2G, AKT1, AKT2, AKT3, PIK3R2, PIK3C3) stimulates PRKCZ
- PRKCZ stimulates SP1 [nucleus]
- SP1 [nucleus] stimulates (CYP24A1, CAMP, DEFB4A, NOD2, VDR)
- (CAMK2A, CAMK2B, CAMK2G, CAMK2D) stimulates PLA2
- (MAPK11, MAPK14, MAPK13, MAPK12) stimulates ? [nucleus]
- ? [nucleus] stimulates (CYP24A1, CAMP, DEFB4A, NOD2, VDR)
- (KRAS, HRAS, NRAS) stimulates MAPK3:MAPK1 complex
- MAPK7 stimulates ETS1 [nucleus]
- ETS1 [nucleus] stimulates (CYP24A1, CAMP, DEFB4A, NOD2, VDR)
- AA -- AA (catalysed by PLA2)
- AA stimulates (PRKCE, PRKCH, PRKCQ, PRKCG, PRKCB, PRKCA, PRKCD)
- JAK1:IFNAR2:TYK2 complex stimulates STAT1:STAT2 complex
- STAT1:STAT2 complex stimulates VDR [nucleus]
- STAT1:STAT2 complex leads to STAT2:STAT1 complex
- VDR [nucleus] stimulates STAT1:STAT2 complex
- STAT2:STAT1 complex stimulates (IFI44L, ISG15, OAS1, OAS2, OAS3, RSAD2, IFI27L (IFI27L2))
- IFN alpha (LOC100682977) binds IFNAR2
- IFNG binds (IFNGR1, IFNGR2)
- CD40LG binds CD40
- CD40 stimulates (CYP27B1, VDR) (with TLR4, (IFNGR1, IFNGR2))
- VDR [nucleus] stimulates (CYP24A1, CAMP, DEFB4A, NOD2, VDR)
- TLR2/4/8 ligands binds TLR4
- CYP27B1 [nucleus] leads to CYP27B1
- 25D leads to 25D
- 25D is converted to 1,25D (catalysed by CYP27B1)
- VDR [nucleus] leads to VDR

Also drawn, without a connecting line: TLR2; TLR8

Gene products (91): CAMK2A, CAMK2B, CAMK2G, PLCB1, PLCB2, PLCB3, PLCB4, PLCD1, PLCE1, TLR2, TLR8, PRKCE, PRKCH, PRKCQ, PIK3CA, PIK3CB, PIK3CG, PIK3CD, PIK3R1, PIK3R4, PIK3R5, PIK3C2A, PIK3C2B, PIK3C2G, AKT1, AKT2, AKT3, RXRB, STAT1, STAT2, JAK1, IFI44L, ISG15, OAS1, OAS2, OAS3, RSAD2, IKBKB, PIK3R2, CAV1, MED1, PLCG2, IFI27L2, PIK3C3, CYP27B1, SP3, PRKCG, PRKCB, PRKCA, RXRG, CD40LG, PRKCD, VDR, IFNGR1, RXRA, CAMK2D, ETS1, TLR4, CD40, IFNG, LOC100682977, IFNAR2, TYK2, SP1, JUN, KRAS, HRAS, NRAS, MAPK3, MAPK1, MAPK7, MAPK8, MAPK9, PRKCZ, NFKB1, RELB, NFKB2, TNFRSF1A, TNF, MAPK11, MAPK14, MAPK13, MAPK12, CYP24A1, CAMP, DEFB4A, NOD2, CCL2, CXCL8, IL6, IFNGR2

Small molecules: PMA (CHEBI:37537), 1,25D (HMDB0001903), DAG (LIPID MAPS LMGL0201), 25D (HMDB0003550), AA (HMDB0001043)

Diagram labels: Ion channels; Plasma membrane; Transcription of anti-viral genes; Transcription of:; Gene transcription; Nucleus
Notes on components:
- PLA2: Enzyme family, EC 3.1.1.4 [https://en.wikipedia.org/wiki/Phospholipase_A2]
- IFNGR1: The IFN-γ receptor (IFNGR) is a heterodimeric receptor composed of the IFNGR-1 (α chain) and IFNGR-2 (β chain) chains
- IFNAR2: AKA interferon-α/β receptor (IFNAR)
- IFNGR2: The IFN-γ receptor (IFNGR) is a heterodimeric receptor composed of the IFNGR-1 (α chain) and IFNGR-2 (β chain) chains
References:
- Hii CS et al. (2016) The Non-Genomic Actions of Vitamin D. Nutrients. PMID 26950144